Pathway: Lysine degradation - Auricularia subglabra
KEGG pathway adl00310
Organism: Auricularia subglabra (Eukaryotes > Fungi > Basidiomycetes > Agaricomycetes)
Projected from a reference pathway through KEGG orthologs, so not all of it need apply to this organism.
Class: Metabolism > Amino acid metabolism

Lysine degradation, lysine => saccharopine => acetoacetyl-CoA (module M00032, partly present):
1. L-Lysine => N6-(L-1,3-Dicarboxypropyl)-L-lysine. N6-(L-1,3-Dicarboxypropyl)-L-lysine + NADP+ + H2O <=> L-Lysine + 2-Oxoglutarate + NADPH + H+ (R00716, EC 1.5.1.8). Catalysed by alpha-aminoadipic semialdehyde synthase: AURDEDRAFT_83944.
2. N6-(L-1,3-Dicarboxypropyl)-L-lysine <=> L-2-Aminoadipate 6-semialdehyde. N6-(L-1,3-Dicarboxypropyl)-L-lysine + NAD+ + H2O <=> L-Glutamate + L-2-Aminoadipate 6-semialdehyde + NADH + H+ (R02313, EC 1.5.1.9). Catalysed by alpha-aminoadipic semialdehyde synthase: AURDEDRAFT_83944.
3. L-2-Aminoadipate 6-semialdehyde => L-2-Aminoadipate. L-2-Aminoadipate 6-semialdehyde + NAD+ + H2O <=> L-2-Aminoadipate + NADH + H+ (R03102, EC 1.2.1.31). Catalysed by aldehyde dehydrogenase family 7 member A1: AURDEDRAFT_82786. Alternatively: L-2-Aminoadipate 6-semialdehyde + NADP+ + H2O <=> L-2-Aminoadipate + NADPH + H+ (R03103, EC 1.2.1.31). Catalysed by aldehyde dehydrogenase family 7 member A1: AURDEDRAFT_82786.
4. L-2-Aminoadipate <=> 2-Oxoadipate. Reaction R01939. No gene is listed for this step.
5. 2-Oxoadipate + Enzyme N6-(lipoyl)lysine => [Dihydrolipoyllysine-residue succinyltransferase] S-glutaryldihydrolipoyllysine. 2-Oxoadipate + Enzyme N6-(lipoyl)lysine <=> [Dihydrolipoyllysine-residue succinyltransferase] S-glutaryldihydrolipoyllysine + CO2 (R01940, EC 1.2.4.-). Catalysed by 2-oxoadipate dehydrogenase E1 component: AURDEDRAFT_82563. Alternatively: 2-Oxoadipate + Thiamin diphosphate <=> 4-Carboxy-1-hydroxybutyryl-ThPP + CO2 (R13166, EC 1.2.4.-). Catalysed by 2-oxoadipate dehydrogenase E1 component: AURDEDRAFT_82563. Then: 4-Carboxy-1-hydroxybutyryl-ThPP + Enzyme N6-(lipoyl)lysine <=> [Dihydrolipoyllysine-residue succinyltransferase] S-glutaryldihydrolipoyllysine + Thiamin diphosphate (R13167, EC 1.2.4.-). Catalysed by 2-oxoadipate dehydrogenase E1 component: AURDEDRAFT_82563.
6. [Dihydrolipoyllysine-residue succinyltransferase] S-glutaryldihydrolipoyllysine => Glutaryl-CoA. Glutaryl-CoA + Enzyme N6-(dihydrolipoyl)lysine <=> CoA + [Dihydrolipoyllysine-residue succinyltransferase] S-glutaryldihydrolipoyllysine (R02571, EC 2.3.1.61). Catalysed by 2-oxoglutarate dehydrogenase E2 component (dihydrolipoamide succinyltransferase): AURDEDRAFT_112937.
Alternative to steps 5-6: 2-Oxoadipate => Glutaryl-CoA. 2-Oxoadipate + CoA + NAD+ <=> Glutaryl-CoA + CO2 + NADH + H+ (R01933, EC 1.2.1.-). Catalysed by dihydrolipoyl dehydrogenase: AURDEDRAFT_109677; 2-oxoglutarate dehydrogenase E2 component (dihydrolipoamide succinyltransferase): AURDEDRAFT_112937; 2-oxoadipate dehydrogenase E1 component: AURDEDRAFT_82563.
7. New starting compound: Enzyme N6-(dihydrolipoyl)lysine => Enzyme N6-(lipoyl)lysine. Enzyme N6-(dihydrolipoyl)lysine + NAD+ <=> Enzyme N6-(lipoyl)lysine + NADH + H+ (R07618, EC 1.8.1.4). Catalysed by dihydrolipoyl dehydrogenase: AURDEDRAFT_109677.
8. From the product of step 6: Glutaryl-CoA => Crotonoyl-CoA. Glutaryl-CoA + Electron-transferring flavoprotein <=> Crotonoyl-CoA + Reduced electron-transferring flavoprotein + CO2 (R02488, EC 1.3.8.6). Catalysed by glutaryl-CoA dehydrogenase: AURDEDRAFT_109698.
9. Crotonoyl-CoA => (S)-3-Hydroxybutanoyl-CoA. (S)-3-Hydroxybutanoyl-CoA <=> Crotonoyl-CoA + H2O (R03026, EC 4.2.1.17). Catalysed by enoyl-CoA hydratase: AURDEDRAFT_143741, AURDEDRAFT_89455.
10. (S)-3-Hydroxybutanoyl-CoA <=> Acetoacetyl-CoA. Reaction R01975. No gene is listed for this step.

Further reactions:
5-Oxopentanoate <=> Glutarate. 5-Oxopentanoate + NAD+ + H2O <=> Glutarate + NADH + H+ (R02401, EC 1.2.1.20). Catalysed by succinate-semialdehyde dehydrogenase / glutarate-semialdehyde dehydrogenase: AURDEDRAFT_110448.
Acetoacetyl-CoA => Acetyl-CoA. 2 Acetyl-CoA <=> CoA + Acetoacetyl-CoA (R00238, EC 2.3.1.9). Catalysed by acetyl-CoA C-acetyltransferase: AURDEDRAFT_110683.
L-Lysine => N6-(L-1,3-Dicarboxypropyl)-L-lysine. N6-(L-1,3-Dicarboxypropyl)-L-lysine + NAD+ + H2O <=> L-Lysine + 2-Oxoglutarate + NADH + H+ (R00715, EC 1.5.1.7). Catalysed by saccharopine dehydrogenase (NAD+, L-lysine forming): AURDEDRAFT_111611.
N6-(L-1,3-Dicarboxypropyl)-L-lysine <=> L-2-Aminoadipate 6-semialdehyde. N6-(L-1,3-Dicarboxypropyl)-L-lysine + NADP+ + H2O <=> L-Glutamate + L-2-Aminoadipate 6-semialdehyde + NADPH + H+ (R02315, EC 1.5.1.10). Catalysed by spermidine synthase / saccharopine dehydrogenase (NADP+, L-glutamate-forming): AURDEDRAFT_115750.
L-Pipecolate => (S)-2,3,4,5-Tetrahydropyridine-2-carboxylate. L-Pipecolate + Oxygen <=> (S)-2,3,4,5-Tetrahydropyridine-2-carboxylate + Hydrogen peroxide (R02204, EC 1.5.3.7). Catalysed by sarcosine oxidase / L-pipecolate oxidase: AURDEDRAFT_116268.
Protein lysine => Protein N6-methyl-L-lysine. Protein lysine + S-Adenosyl-L-methionine <=> Protein N6-methyl-L-lysine + S-Adenosyl-L-homocysteine (R03875, EC 2.1.1.355, 2.1.1.359, 2.1.1.360). Catalysed by [histone H3]-lysine9 N-trimethyltransferase SUV39H: AURDEDRAFT_114614, AURDEDRAFT_93052, AURDEDRAFT_93062; [histone H3]-lysine79 N-trimethyltransferase: AURDEDRAFT_93731; [histone H3]-lysine36 N-trimethyltransferase: AURDEDRAFT_114444.
Protein N6-methyl-L-lysine => Protein N6,N6-dimethyl-L-lysine. S-Adenosyl-L-methionine + Protein N6-methyl-L-lysine <=> S-Adenosyl-L-homocysteine + Protein N6,N6-dimethyl-L-lysine (R04866, EC 2.1.1.355, 2.1.1.359, 2.1.1.360, 2.1.1.362). Catalysed by [histone H3]-lysine9 N-trimethyltransferase SUV39H: AURDEDRAFT_114614, AURDEDRAFT_93052, AURDEDRAFT_93062; [histone H3]-lysine79 N-trimethyltransferase: AURDEDRAFT_93731; [histone H4]-N-methyl-L-lysine20 N-methyltransferase: AURDEDRAFT_19077; [histone H3]-lysine36 N-trimethyltransferase: AURDEDRAFT_114444.
Protein N6,N6-dimethyl-L-lysine => Protein N6,N6,N6-trimethyl-L-lysine. S-Adenosyl-L-methionine + Protein N6,N6-dimethyl-L-lysine <=> S-Adenosyl-L-homocysteine + Protein N6,N6,N6-trimethyl-L-lysine (R04867, EC 2.1.1.355, 2.1.1.359, 2.1.1.360). Catalysed by [histone H3]-lysine9 N-trimethyltransferase SUV39H: AURDEDRAFT_114614, AURDEDRAFT_93052, AURDEDRAFT_93062; [histone H3]-lysine79 N-trimethyltransferase: AURDEDRAFT_93731; [histone H3]-lysine36 N-trimethyltransferase: AURDEDRAFT_114444.
N6,N6,N6-Trimethyl-L-lysine => (3S)-3-Hydroxy-N6,N6,N6-trimethyl-L-lysine. N6,N6,N6-Trimethyl-L-lysine + 2-Oxoglutarate + Oxygen <=> (3S)-3-Hydroxy-N6,N6,N6-trimethyl-L-lysine + Succinate + CO2 (R03451, EC 1.14.11.8). Catalysed by trimethyllysine dioxygenase: AURDEDRAFT_112684.
4-Trimethylammoniobutanal => 4-Trimethylammoniobutanoate. 4-Trimethylammoniobutanal + NAD+ + H2O <=> 4-Trimethylammoniobutanoate + NADH + H+ (R03283, EC 1.2.1.3). Catalysed by aldehyde dehydrogenase (NAD+): AURDEDRAFT_105334, AURDEDRAFT_112300, AURDEDRAFT_116280, AURDEDRAFT_180223; aldehyde dehydrogenase family 7 member A1: AURDEDRAFT_82786.
4-Trimethylammoniobutanoate => Carnitine. 4-Trimethylammoniobutanoate + 2-Oxoglutarate + Oxygen <=> Carnitine + Succinate + CO2 (R02397, EC 1.14.11.1). Catalysed by gamma-butyrobetaine dioxygenase: AURDEDRAFT_140056, AURDEDRAFT_184813.
